# Chlorocyclohexane and chlorobenzene degradation - Marinomonas mediterranea
KEGG pathway mme00361
Organism: Marinomonas mediterranea (Prokaryotes > Bacteria > other Gammaproteobacteria > Marinomonas)
Genes are placed on KEGG's reference pathway by orthology. The organism may not use every step.
Only part of this genome's gene assignments is listed here.
Class: Metabolism > Xenobiotics biodegradation and metabolism

## Reactions
2,5-Dichloro-carboxymethylenebut-2-en-4-olide => 2,5-Dichloro-4-oxohex-2-enedioate. 2,5-Dichloro-carboxymethylenebut-2-en-4-olide + H2O <=> 2,5-Dichloro-4-oxohex-2-enedioate (R06835, EC 3.1.1.45). Catalysed by carboxymethylenebutenolidase: Marme_3503.
Chloroacetic acid => Glycolate. Chloroacetic acid + H2O <=> Glycolate + Hydrochloric acid (R05287, EC 3.8.1.2). Catalysed by 2-haloacid dehalogenase: Marme_2464.
cis-2-Chloro-4-carboxymethylenebut-2-en-1,4-olide => 2-Chloromaleylacetate. cis-2-Chloro-4-carboxymethylenebut-2-en-1,4-olide + H2O <=> 2-Chloromaleylacetate (R05511, EC 3.1.1.45). Catalysed by carboxymethylenebutenolidase: Marme_3503.
trans-4-Carboxymethylenebut-2-en-4-olide => 2-Maleylacetate. trans-4-Carboxymethylenebut-2-en-4-olide + H2O <=> 2-Maleylacetate (R06838, EC 3.1.1.45). Catalysed by carboxymethylenebutenolidase: Marme_3503.
4-Chlorocatechol => 3-Chloro-cis,cis-muconate. 4-Chlorocatechol + Oxygen <=> 3-Chloro-cis,cis-muconate (R04258, EC 1.13.11.1). Catalysed by catechol 1,2-dioxygenase: Marme_3628.
cis-4-Carboxymethylenebut-2-en-4-olide => 2-Maleylacetate. cis-4-Carboxymethylenebut-2-en-4-olide + H2O <=> 2-Maleylacetate (R03893, EC 3.1.1.45). Catalysed by carboxymethylenebutenolidase: Marme_3503.
Protoanemonin => cis-Acetylacrylate. Protoanemonin + H2O <=> cis-Acetylacrylate (R05510, EC 3.1.1.45). Catalysed by carboxymethylenebutenolidase: Marme_3503.
Tetrachlorocatechol => Tetrachloro-cis,cis-muconate. Tetrachlorocatechol + Oxygen <=> Tetrachloro-cis,cis-muconate (R09134, EC 1.13.11.1). Catalysed by catechol 1,2-dioxygenase: Marme_3628.
2,3,5-Trichlorodienelactone => 2,3,5-Trichloromaleylacetate. 2,3,5-Trichlorodienelactone + H2O <=> 2,3,5-Trichloromaleylacetate (R09136, EC 3.1.1.45). Catalysed by carboxymethylenebutenolidase: Marme_3503.
